# hsa-let-7a
Organism: Homo sapiens
Evidence: text mining, prediction, high-throughput screens or automatic expansion of pathway diagrams; not curated as such by hand
Identifier: MIMAT0000062

Text-mined or predicted regulation:
- Transcription factors without a cited paper, each regulates transcription of hsa-let-7a: FOS, GATA2, NR3C1 [ENCODE]